One subsystem of Gut microbiome atlas model msp_0701, a genome-scale metabolic model of unclassified Pseudoflavonifractor (metagenomic species pangenome msp_0701): 3 reactions.
The model file names no subsystems; reactions are grouped by the subsystem or pathway that their identifiers have in BiGG, VMH, KEGG or MetaCyc, so a group may be only a fragment of its pathway.

reaction | equation | compartment | EC | gene rule | PMID
4-Nitrophenyl phosphate phosphohydrolase | H2O + 4-Nitrophenyl phosphate -> Phosphate + H+ + PNP | cytosol | 3.1.3.1, 3.1.3.2, 3.1.3.41 | - | -
Acylamide aminohydrolase | H2O + Benzamide -> NH3 + Benzoate | cytosol | 3.5.1.4 | - | -
3-hydroxy-5-oxohexanoyl-CoA:acetate CoA-transferase | Acetyl-CoA + 3-Hydroxy-5-oxohexanoate <-> Acetate + 3-Hydroxy-5-oxohexanoyl-CoA | cytosol | 2.8.3.8 | - | -

Subsystem: Aminobenzoate degradation